Peptidoglycan biosynthesis in Collinsella aerofaciens ATCC 25986

Class: Cell wall biogenesis. Proteins placed by automatic annotation (unreviewed entries).

Member: D-alanine--D-alanine ligase (EC 6.3.2.4). Genes: ddl (GXM19_07765, A0A858B8H2)
  2 D-alanine + ATP = D-alanyl-D-alanine + ADP + phosphate + H(+) [RHEA:11224]
Member: UDP-N-acetylmuramate dehydrogenase (EC 1.3.1.98). Genes: murB (GXM19_01100, A4E7F3), murB (GXM19_06955, A4EBX9)
  UDP-N-acetyl-alpha-D-muramate + NADP(+) = UDP-N-acetyl-3-O-(1-carboxyvinyl)-alpha-D-glucosamine + NADPH + H(+) [RHEA:12248]
Member: glutamate racemase (EC 5.1.1.3). Genes: murI (GXM19_05790, A4E9B6)
  L-glutamate = D-glutamate [RHEA:12813]
Member: UDP-N-acetylmuramoyl-L-alanine--D-glutamate ligase (EC 6.3.2.9). Genes: murD (GXM19_01080, A4E7F7)
  UDP-N-acetyl-alpha-D-muramoyl-L-alanine + D-glutamate + ATP = UDP-N-acetyl-alpha-D-muramoyl-L-alanyl-D-glutamate + ADP + phosphate + H(+) [RHEA:16429]
Member: UDP-N-acetylglucosamine 1-carboxyvinyltransferase (EC 2.5.1.7). Genes: murA (GXM19_07120, A0A858B845)
  phosphoenolpyruvate + UDP-N-acetyl-alpha-D-glucosamine = UDP-N-acetyl-3-O-(1-carboxyvinyl)-alpha-D-glucosamine + phosphate [RHEA:18681]
Member: UDP-N-acetylmuramate--L-alanine ligase (EC 6.3.2.8). Genes: murC (GXM19_01095, A4E7F4)
  UDP-N-acetyl-alpha-D-muramate + L-alanine + ATP = UDP-N-acetyl-alpha-D-muramoyl-L-alanine + ADP + phosphate + H(+) [RHEA:23372]
Member: UDP-N-acetylmuramoyl-tripeptide--D-alanyl-D-alanine ligase (EC 6.3.2.10). Genes: murF (GXM19_01070, A4E7F9)
  D-alanyl-D-alanine + UDP-N-acetyl-alpha-D-muramoyl-L-alanyl-gamma-D-glutamyl-meso-2,6-diaminopimelate + ATP = UDP-N-acetyl-alpha-D-muramoyl-L-alanyl-gamma-D-glutamyl-meso-2,6-diaminopimeloyl-D-alanyl-D-alanine + ADP + phosphate + H(+) [RHEA:28374]
Member: phospho-N-acetylmuramoyl-pentapeptide-transferase (EC 2.7.8.13). Genes: mraY (GXM19_01075, A4E7F8)
  UDP-N-acetyl-alpha-D-muramoyl-L-alanyl-gamma-D-glutamyl-meso-2,6-diaminopimeloyl-D-alanyl-D-alanine + di-trans,octa-cis-undecaprenyl phosphate = di-trans,octa-cis-undecaprenyl diphospho-N-acetyl-alpha-D-muramoyl-L-alanyl-D-glutamyl-meso-2,6-diaminopimeloyl-D-alanyl-D-alanine + UMP [RHEA:28386]
Member: undecaprenyldiphospho-muramoylpentapeptide beta-N-acetylglucosaminyltransferase (EC 2.4.1.227). Genes: murG (GXM19_01090, A4E7F5)
  di-trans,octa-cis-undecaprenyl diphospho-N-acetyl-alpha-D-muramoyl-L-alanyl-D-glutamyl-meso-2,6-diaminopimeloyl-D-alanyl-D-alanine + UDP-N-acetyl-alpha-D-glucosamine = di-trans,octa-cis-undecaprenyl diphospho-[N-acetyl-alpha-D-glucosaminyl-(1->4)]-N-acetyl-alpha-D-muramoyl-L-alanyl-D-glutamyl-meso-2,6-diaminopimeloyl-D-alanyl-D-alanine + UDP + H(+) [RHEA:31227]
Member: lipid II isoglutaminyl synthase (glutamine-hydrolyzing) (EC 6.3.5.13); glutaminase (EC 3.5.1.2). Genes: gatD (GXM19_09880, A0A858B8L2)
  beta-D-GlcNAc-(1->4)-Mur2Ac(oyl-L-Ala-gamma-D-Glu-L-Lys-D-Ala-D-Ala)-di-trans,octa-cis-undecaprenyl diphosphate + L-glutamine + ATP + H2O = beta-D-GlcNAc-(1->4)-Mur2Ac(oyl-L-Ala-D-isoglutaminyl-L-Lys-D-Ala-D-Ala)-di-trans,octa-cis-undecaprenyl diphosphate + L-glutamate + ADP + phosphate + H(+) [RHEA:57928]
  L-glutamine + H2O = L-glutamate + NH4(+) [RHEA:15889]
Other members. Genes: GXM19_05800 (A4E9B4), GXM19_03540 (A0A858B3I6), GXM19_02520 (A0A858B3Y0)
